A KEGG organism pathway
Organism: Propithecus coquereli (Coquerel's sifaka) (Eukaryotes > Animals > Mammals > Primates)
Genes are placed on KEGG's reference pathway by orthology. The organism may not use every step.

Reaction sequence 1 (genes listed for only part of it)
Step 1: Heparan sulfate <=> (GlcA)2 (GlcN)1 (GlcNAc)1 (LIdoA)1 (S)4. Heparan sulfate + H2O <=> Heparan sulfate + G13034 (R07811, EC 3.2.1.166, 3.2.1.-). Catalysed by heparanase: HPSE (105812648); heparanase 2: HPSE2 (105824287).
Step 2: (GlcA)2 (GlcN)1 (GlcNAc)1 (LIdoA)1 (S)4 => (GlcA)2 (GlcN)1 (GlcNAc)1 (LIdoA)1 (S)3. G13034 + H2O <=> G13035 + Sulfate (R07812, EC 3.1.6.13). Catalysed by iduronate 2-sulfatase: IDS (105827243).
Step 3: (GlcA)2 (GlcN)1 (GlcNAc)1 (LIdoA)1 (S)3 => (GlcA)2 (GlcN)1 (GlcNAc)1 (S)3. G13035 + H2O <=> G13036 + L-Iduronic acid (R07813, EC 3.2.1.76). Catalysed by L-iduronidase: IDUA (105825802).
Step 4: (GlcA)2 (GlcN)1 (GlcNAc)1 (S)3 => (GlcA)2 (GlcN)1 (GlcNAc)1 (S)2. G13036 + H2O <=> G13037 + Sulfate (R07814, EC 3.10.1.1). Catalysed by N-sulfoglucosamine sulfohydrolase: SGSH (105825321).
Step 5: (GlcA)2 (GlcN)1 (GlcNAc)1 (S)2 => (GlcA)2 (GlcNAc)2 (S)2. Acetyl-CoA + G13037 <=> CoA + G13038 (R07815, EC 2.3.1.78). Catalysed by heparan-alpha-glucosaminide N-acetyltransferase: HGSNAT (105819694).
Step 6: (GlcA)2 (GlcNAc)2 (S)2 => (GlcA)2 (GlcNAc)1 (S)2. G13038 + H2O <=> G13039 + N-Acetyl-D-glucosamine (R07816, EC 3.2.1.50). Catalysed by alpha-N-acetylglucosaminidase: NAGLU (105820236).
Step 7: (GlcA)2 (GlcNAc)1 (S)2 => (GlcA)2 (GlcNAc)1 (S)1. Reaction R07817. No gene is listed for this step.
Step 8: (GlcA)2 (GlcNAc)1 (S)1 => (GlcA)1 (GlcNAc)1 (S)1. G13040 + H2O <=> G09660 + D-Glucuronate (R07818, EC 3.2.1.31). Catalysed by beta-glucuronidase: GUSB (105807071).
Step 9: (GlcA)1 (GlcNAc)1 (S)1 => (GlcA)1 (GlcNAc)1. G09660 + H2O <=> G02632 + Sulfate (R07819, EC 3.1.6.14). Catalysed by N-acetylglucosamine-6-sulfatase: GNS (105824197).

Reaction sequence 2 (genes listed for only part of it)
Step 1: Keratan sulfate => (Gal)2 (GlcNAc)2 (S)3. Reaction R07805. No gene is listed for this step.
Step 2: (Gal)2 (GlcNAc)2 (S)3 => (Gal)2 (GlcNAc)2 (S)2. G01945 + H2O <=> G01977 + Sulfate (R07806, EC 3.1.6.4). Catalysed by N-acetylgalactosamine-6-sulfatase: GALNS (105821060).
Step 3: (Gal)2 (GlcNAc)2 (S)2 => (Gal)1 (GlcNAc)2 (S)2. G01977 + H2O <=> G13073 + D-Galactose (R07807, EC 3.2.1.23). Catalysed by beta-galactosidase: GLB1 (105812427).
Step 4: (Gal)1 (GlcNAc)2 (S)2 => (Gal)1 (GlcNAc)2 (S)1. G13073 + H2O <=> G13074 + Sulfate (R07808, EC 3.1.6.14). Catalysed by N-acetylglucosamine-6-sulfatase: GNS.
Step 5: (Gal)1 (GlcNAc)2 (S)1 => (Gal)1 (GlcNAc)1 (S)1. G13074 + H2O <=> G01391 + N-Acetyl-D-glucosamine (R07809, EC 3.2.1.52). Catalysed by hexosaminidase: HEXA (105807236), HEXB (105826593).
- Alternative to steps 4-5: (Gal)1 (GlcNAc)2 (S)2 => (Gal)1 (GlcNAc)1 (S)1. G13073 + H2O <=> G01391 + N-Acetyl-D-glucosamine 6-sulfate (R07810, EC 3.2.1.52). Catalysed by hexosaminidase: HEXA, HEXB.

Reaction sequence 3 (genes listed for only part of it)
Step 1: Dermatan sulfate => (GalNAc)2 (GlcA)1 (LIdoA)1 (S)3. Reaction R07820. No gene is listed for this step.
Step 2: (GalNAc)2 (GlcA)1 (LIdoA)1 (S)3 => (GalNAc)2 (GlcA)1 (LIdoA)1 (S)2. G13041 + H2O <=> G13042 + Sulfate (R07821, EC 3.1.6.13). Catalysed by iduronate 2-sulfatase: IDS.
Step 3: (GalNAc)2 (GlcA)1 (LIdoA)1 (S)2 => (GalNAc)2 (GlcA)1 (S)2. G13042 + H2O <=> G12336 + L-Iduronic acid (R07822, EC 3.2.1.76). Catalysed by L-iduronidase: IDUA.
Step 4: (GalNAc)2 (GlcA)1 (S)2 => (GalNAc)2 (GlcA)1 (S)1. G12336 + H2O <=> G13043 + Sulfate (R07823, EC 3.1.6.12). Catalysed by arylsulfatase B: ARSB (105826553).
Step 5: (GalNAc)2 (GlcA)1 (S)1 => DWA-2. G13043 + H2O <=> DWA-2 + N-Acetylgalactosamine (R07824, EC 3.2.1.35). Catalysed by hyaluronoglucosaminidase: HYAL2 (105805222), HYAL1 (105806003), 105817097, 105817098, 105817101, HYAL4 (105817142), HYAL3 (105821648).

Further reactions
- (GalNAc)2 (GlcA)1 (S)2 => DWA-2. G12336 + H2O <=> DWA-2 + N-Acetylgalactosamine 4-sulfate (R07825, EC 3.2.1.35). Catalysed by hyaluronoglucosaminidase: HYAL2, HYAL1, 105817097, 105817098, 105817101, HYAL4, HYAL3.
- Hyaluronic acid => (GlcA)2 (GlcNAc)2. Hyaluronic acid + H2O <=> Hyaluronic acid + G00526 (R10905, EC 3.2.1.35). Catalysed by hyaluronoglucosaminidase: HYAL2, HYAL1, 105817097, 105817098, 105817101, HYAL4, HYAL3.
- (GlcA)2 (GlcNAc)2 => (GlcA)1 (GlcNAc)2. G00526 + H2O <=> G00711 + D-Glucuronate (R10830, EC 3.2.1.31). Catalysed by beta-glucuronidase: GUSB.

Name of this pathway: Glycosaminoglycan degradation - Propithecus coquereli (Coquerel's sifaka)
KEGG pathway pcoq00531
Class: Metabolism > Glycan biosynthesis and metabolism

Modules complete in this genome
- Dermatan sulfate degradation (M00076)
- Chondroitin sulfate degradation (M00077)
- Heparan sulfate degradation (M00078)
- Keratan sulfate degradation (M00079)
